One subsystem of EMBL GEMs Lacunisphaera limnophila IG16b, a genome-scale metabolic model of Lacunisphaera limnophila IG16b: 5 reactions and 2 genes.
The model file names no subsystems; reactions are grouped by the subsystem or pathway that their identifiers have in BiGG, VMH, KEGG or MetaCyc, so a group may be only a fragment of its pathway.

1. Murein polymerizing transglycosylase
   2 Undecaprenyl-diphospho-N-acetylmuramoyl-(N-acetylglucosamine)-L-ala-D-glu-meso-2,6-diaminopimeloyl-D-ala-D-ala [cytosol] -> 2 H+ [cytosol] + 2 Undecaprenyl diphosphate [cytosol] + Two linked disacharide pentapeptide murein units (uncrosslinked, middle of chain) [periplasm]
   Genes: WP_069963468.1

2. Murein crosslinking transpeptidase 1A:(A2pm->D-ala) (periplasm)
   Two linked disacharide pentapeptide murein units (uncrosslinked, middle of chain) -> D-Alanine + Two disacharide linked murein units, pentapeptide crosslinked tetrapeptide (A2pm->D-ala) (middle of chain)  (periplasm)
   Genes: WP_069963507.1

3. Murein D,D-carboxypeptidase (murein5px4p) (periplasm), EC 3.4.16.4
   H2O + Two disacharide linked murein units, pentapeptide crosslinked tetrapeptide (A2pm->D-ala) (middle of chain) -> D-Alanine + Two disacharide linked murein units, tetrapeptide corsslinked tetrapeptide (A2pm->D-ala) (middle of chain)  (periplasm)

4. Murein crosslinking transpeptidase 1B:(A2pm->A2pm) (periplasm)
   Two linked disacharide pentapeptide murein units (uncrosslinked, middle of chain) -> D-Alanyl-D-alanine + Two disacharide linked murein units, pentapeptide corsslinked tripeptide (A2pm->A2pm) (middle of chain)  (periplasm)
   Genes: WP_069963507.1

5. Murein L,D-carboxypeptidase (murein5px3p) (periplasm), EC 3.4.17.13
   H2O + Two disacharide linked murein units, pentapeptide corsslinked tripeptide (A2pm->A2pm) (middle of chain) -> D-Alanyl-D-alanine + Two disacharide linked murein units, tripeptide crosslinked tripeptide (A2pm->A2pm) (middle of chain)  (periplasm)

Genes: WP_069963507.1, WP_069963468.1

Subsystem: Murein Biosynthesis